UMP biosynthesis via salvage pathway in Psychromicrobium silvestre

Class: Pyrimidine metabolism. Proteins placed by automatic annotation (unreviewed entries).

Sub-pathway: UMP from uracil
Step 1 of 1: uracil phosphoribosyltransferase (EC 2.4.2.9). Genes: upp (FHU41_002072, A0A7Y9LUH5)
  UMP + diphosphate = 5-phospho-alpha-D-ribose 1-diphosphate + uracil [RHEA:13017]
